Organism: Methyloceanibacter marginalis. Proteins placed by automatic annotation (unreviewed entries).

Member: 3-deoxy-8-phosphooctulonate synthase (EC 2.5.1.55). Genes: kdsA (AUC71_03520, A0A1E3W359)
  D-arabinose 5-phosphate + phosphoenolpyruvate + H2O = 3-deoxy-alpha-D-manno-2-octulosonate-8-phosphate + phosphate [RHEA:14053]

Pathway: lipopolysaccharide biosynthesis (bacterial outer membrane biogenesis) in Methyloceanibacter marginalis.
